Organism: Homo sapiens

Components:
1. PNLIP (Pancreatic triacylglycerol lipase, UniProt P16233)
2. PNLIPRP2 (Pancreatic lipase-related protein 2, UniProt P54317)

hu.MAP: huMAP3_02319.1
Evidence: machine learning method evidence used in automatic assertion (ECO:0008004)

Complex: Predicted complex PNLIP-PNLIPRP2
Complex Portal accession: CPX-19840